A KEGG organism pathway
Organism: Acaryochloris sp. 'Moss Beach' (Prokaryotes > Bacteria > Cyanobacteriota > Acaryochloris)
Genes are placed on KEGG's reference pathway by orthology. The organism may not use every step.

[Reactions]
beta-Alanine => Pantothenate. ATP + (R)-Pantoate + beta-Alanine <=> AMP + Diphosphate + Pantothenate (R02473, EC 6.3.2.1). Catalysed by pantoate ligase / CMP/dCMP kinase: HRE53_10195.
L-Aspartate => beta-Alanine. L-Aspartate <=> beta-Alanine + CO2 (R00489, EC 4.1.1.11). Catalysed by aspartate 1-decarboxylase: HRE53_09455.
3-Aminopropanal => beta-Alanine. 3-Aminopropanal + NAD+ + H2O <=> beta-Alanine + NADH + H+ (R00904, EC 1.2.1.3). Catalysed by aldehyde dehydrogenase (NAD+): HRE53_12515.
4-Aminobutyraldehyde => 4-Aminobutanoate. 4-Aminobutyraldehyde + NAD+ + H2O <=> 4-Aminobutanoate + NADH + H+ (R02549, EC 1.2.1.3). Catalysed by aldehyde dehydrogenase (NAD+): HRE53_12515.

The pathway described above: beta-Alanine metabolism - Acaryochloris sp. 'Moss Beach'
KEGG pathway acam00410
Class: Metabolism > Metabolism of other amino acids
